Integrated stress response (ISR) signaling pathway - Nostocales cyanobacterium HT-58-2
KEGG pathway ncn04156
Organism: Nostocales cyanobacterium HT-58-2 (Prokaryotes > Bacteria > Cyanobacteriota > unclassified Nostocales)
Genes are placed on KEGG's reference pathway by orthology. The organism may not use every step.
Class: Cellular Processes > Cell growth and death

Genes
BZZ01_29665: molecular chaperone HtpG [K04079]
BZZ01_06045: tRNA-Met [K14230]
BZZ01_15890: tRNA-Met [K14230]
BZZ01_16540: tRNA-Met [K14230]
BZZ01_01045: molecular chaperone DnaK [K04043]
BZZ01_07270: molecular chaperone DnaK [K04043]
BZZ01_11790: molecular chaperone DnaK [K04043]
BZZ01_12650: molecular chaperone DnaK [K04043]
BZZ01_27765: molecular chaperone DnaK [K04043]
BZZ01_21455: chaperonin GroL [K04077; EC 5.6.1.7]
BZZ01_21900: chaperonin GroL [K04077; EC 5.6.1.7]
